Schaalia turicensis CT001
=========================

Carbohydrate-active enzymes of this genome, by CAZy family (locus or protein name [GenBank protein]).
Taxonomy ID: 131111
Lineage: cellular organisms; Bacteria; Bacillati; Actinomycetota; Actinomycetes; Actinomycetales; Actinomycetaceae; Schaalia
Glycoside Hydrolases (GH) in 12 proteins; GlycosylTransferases (GT) in 20 proteins; Carbohydrate Esterases (CE) in 2 proteins; Carbohydrate-Binding Modules (CBM) in 4 proteins

GH13
  G5S47_03075 [QYB15935.1]
  G5S47_01625 [QYB15682.1]
  G5S47_07835 [QYB16762.1]
  G5S47_04925 [QYB16254.1]
GH29+CBM47
  G5S47_06675 [QYB16565.1]
GH32
  G5S47_07755 [QYB16747.1]
GH42
  G5S47_03395 (fragment) [QYB15987.1]
GH73
  G5S47_05760 [QYB16400.1]
GH77
  G5S47_04735 (MalQ) [QYB16224.1]
GHnc
  G5S47_01640 [QYB15685.1]
GT2
  G5S47_05695 [QYB16387.1]
  G5S47_04710 [QYB16219.1]
  G5S47_05740 [QYB16396.1]
  G5S47_05845 [QYB16417.1]
  G5S47_07865 [QYB16998.1]
  G5S47_05780 [QYB16404.1]
  G5S47_05685 [QYB16385.1]
  G5S47_05710 [QYB16390.1]
GT4
  G5S47_04220 (GlgA) [QYB16136.1]
  G5S47_05820 [QYB16412.1]
  G5S47_05720 [QYB16392.1]
  G5S47_05810 [QYB16410.1]
GT28
  G5S47_02790 [QYB15888.1]
GT35
  G5S47_01765 [QYB15707.1]
GT51
  G5S47_00100 [QYB16859.1]
  G5S47_07680 [QYB16734.1]
GT119
  G5S47_02785 [QYB15887.1]
  G5S47_00270 [QYB15475.1]
GTnc
  G5S47_05670 [QYB16382.1]
  G5S47_05805 [QYB16409.1]
CE7
  G5S47_08280 [QYB16825.1]
CE9
  G5S47_07480 [QYB16990.1]
CBM47
  G5S47_01605 [QYB15678.1]
CBM48+GH13
  G5S47_04930 (GlgB) [QYB16255.1]
  G5S47_04910 (GlgX) [QYB16251.1]